A KEGG organism pathway
Organism: Leucoraja erinaceus (little skate) (Eukaryotes > Animals > other Vertebrates > Cartilaginous fishes)
Projected from a reference pathway through KEGG orthologs, so not all of it need apply to this organism.

Reaction sequence 1 (genes listed for only part of it):
(1) 5-Phospho-alpha-D-ribose 1-diphosphate + L-Glutamine => 5-Phosphoribosylamine. 5-Phosphoribosylamine + Diphosphate + L-Glutamate <=> L-Glutamine + 5-Phospho-alpha-D-ribose 1-diphosphate + H2O (R01072, EC 2.4.2.14). Catalysed by amidophosphoribosyltransferase: ppat (129697292).
(2) 5-Phosphoribosylamine => 5'-Phosphoribosylglycinamide. ATP + 5-Phosphoribosylamine + Glycine <=> ADP + Orthophosphate + 5'-Phosphoribosylglycinamide (R04144, EC 6.3.4.13). Catalysed by phosphoribosylamine--glycine ligase / phosphoribosylglycinamide formyltransferase / phosphoribosylformylglycinamidine cyclo-ligase: gart (129702967).
(3) 5'-Phosphoribosylglycinamide => 5'-Phosphoribosyl-N-formylglycinamide. 10-Formyltetrahydrofolate + 5'-Phosphoribosylglycinamide <=> Tetrahydrofolate + 5'-Phosphoribosyl-N-formylglycinamide (R04325, EC 2.1.2.2). Catalysed by phosphoribosylamine--glycine ligase / phosphoribosylglycinamide formyltransferase / phosphoribosylformylglycinamidine cyclo-ligase: gart.
(4) 5'-Phosphoribosyl-N-formylglycinamide => 2-(Formamido)-N1-(5'-phosphoribosyl)acetamidine. ATP + 5'-Phosphoribosyl-N-formylglycinamide + L-Glutamine + H2O <=> ADP + Orthophosphate + 2-(Formamido)-N1-(5'-phosphoribosyl)acetamidine + L-Glutamate (R04463, EC 6.3.5.3). Catalysed by phosphoribosylformylglycinamidine synthase: pfas (129706810).
(5) 2-(Formamido)-N1-(5'-phosphoribosyl)acetamidine => Aminoimidazole ribotide. ATP + 2-(Formamido)-N1-(5'-phosphoribosyl)acetamidine <=> ADP + Orthophosphate + Aminoimidazole ribotide (R04208, EC 6.3.3.1). Catalysed by phosphoribosylamine--glycine ligase / phosphoribosylglycinamide formyltransferase / phosphoribosylformylglycinamidine cyclo-ligase: gart.
(6) Aminoimidazole ribotide => 5-Carboxyamino-1-(5-phospho-D-ribosyl)imidazole. Reaction R07404. No gene is listed for this step.
(7) 5-Carboxyamino-1-(5-phospho-D-ribosyl)imidazole <=> 1-(5-Phospho-D-ribosyl)-5-amino-4-imidazolecarboxylate. Reaction R07405. No gene is listed for this step.
Alternative to steps 6-7: Aminoimidazole ribotide <=> 1-(5-Phospho-D-ribosyl)-5-amino-4-imidazolecarboxylate. 1-(5-Phospho-D-ribosyl)-5-amino-4-imidazolecarboxylate <=> Aminoimidazole ribotide + CO2 (R04209, EC 4.1.1.21). Catalysed by phosphoribosylaminoimidazole carboxylase / phosphoribosylaminoimidazole-succinocarboxamide synthase: paics (129697301).
(8) 1-(5-Phospho-D-ribosyl)-5-amino-4-imidazolecarboxylate <=> 1-(5'-Phosphoribosyl)-5-amino-4-(N-succinocarboxamide)-imidazole. ATP + 1-(5-Phospho-D-ribosyl)-5-amino-4-imidazolecarboxylate + L-Aspartate <=> ADP + Orthophosphate + 1-(5'-Phosphoribosyl)-5-amino-4-(N-succinocarboxamide)-imidazole (R04591, EC 6.3.2.6). Catalysed by phosphoribosylaminoimidazole carboxylase / phosphoribosylaminoimidazole-succinocarboxamide synthase: paics.
(9) 1-(5'-Phosphoribosyl)-5-amino-4-(N-succinocarboxamide)-imidazole <=> 1-(5'-Phosphoribosyl)-5-amino-4-imidazolecarboxamide. 1-(5'-Phosphoribosyl)-5-amino-4-(N-succinocarboxamide)-imidazole <=> Fumarate + 1-(5'-Phosphoribosyl)-5-amino-4-imidazolecarboxamide (R04559, EC 4.3.2.2). Catalysed by adenylosuccinate lyase: adsl (129713762).
(10) 1-(5'-Phosphoribosyl)-5-amino-4-imidazolecarboxamide => 1-(5'-Phosphoribosyl)-5-formamido-4-imidazolecarboxamide. 10-Formyltetrahydrofolate + 1-(5'-Phosphoribosyl)-5-amino-4-imidazolecarboxamide <=> Tetrahydrofolate + 1-(5'-Phosphoribosyl)-5-formamido-4-imidazolecarboxamide (R04560, EC 2.1.2.3). Catalysed by phosphoribosylaminoimidazolecarboxamide formyltransferase / IMP cyclohydrolase: atic (129698894).
(11) 1-(5'-Phosphoribosyl)-5-formamido-4-imidazolecarboxamide <=> IMP. IMP + H2O <=> 1-(5'-Phosphoribosyl)-5-formamido-4-imidazolecarboxamide (R01127, EC 3.5.4.10). Catalysed by phosphoribosylaminoimidazolecarboxamide formyltransferase / IMP cyclohydrolase: atic.

Reaction sequence 2:
(1) AMP => IMP. AMP + H2O <=> IMP + Ammonia (R00181, EC 3.5.4.6). Catalysed by AMP deaminase: 129708835, 129708898, 129705667.
(2) IMP => Inosine. IMP + H2O <=> Inosine + Orthophosphate (R01126, EC 3.1.3.5). Catalysed by 5'-nucleotidase: 129713156, 129705745, 129696883, 129697153, 129697154, 129706993, nt5c2a (129704199); 5'-nucleotidase: nt5e (129699563).
(3) From the substrate of step 1: AMP => Adenosine. AMP + H2O <=> Adenosine + Orthophosphate (R00183, EC 3.1.3.5). Catalysed by 5'-nucleotidase: 129713156, 129705745, 129696883, 129697153, 129697154, 129706993, nt5c2a; 5'-nucleotidase: nt5e.
(4) Adenosine => Inosine. Adenosine + H2O <=> Inosine + Ammonia (R01560, EC 3.5.4.4). Catalysed by adenosine deaminase: ada (129707473); purine-nucleoside/S-methyl-5'-thioadenosine phosphorylase / adenosine deaminase: lacc1 (129702806); adenosine deaminase CECR1: ada2a (129706075).
(5) Inosine <=> Hypoxanthine. Inosine + Orthophosphate <=> Hypoxanthine + alpha-D-Ribose 1-phosphate (R01863, EC 2.4.2.1). Catalysed by purine-nucleoside phosphorylase: pnp6 (129705247), pnp4a (129707586); purine-nucleoside/S-methyl-5'-thioadenosine phosphorylase / adenosine deaminase: lacc1.
(6) Hypoxanthine => Xanthine. Hypoxanthine + NAD+ + H2O <=> Xanthine + NADH + H+ (R01768, EC 1.17.1.4). Catalysed by xanthine dehydrogenase/oxidase: 129695930, 129697556, 129697635. Alternatively: Hypoxanthine + Oxygen + H2O <=> Xanthine + Hydrogen peroxide (R01769, EC 1.17.3.2). Catalysed by xanthine dehydrogenase/oxidase: 129695930, 129697556, 129697635.
(7) Xanthine => Urate. Xanthine + NAD+ + H2O <=> Urate + NADH + H+ (R02103, EC 1.17.1.4). Catalysed by xanthine dehydrogenase/oxidase: 129695930, 129697556, 129697635. Alternatively: Xanthine + H2O + Oxygen <=> Urate + Hydrogen peroxide (R02107, EC 1.17.3.2). Catalysed by xanthine dehydrogenase/oxidase: 129695930, 129697556, 129697635.

Reaction sequence 3:
(1) Xanthine => Urate. Reaction R02103 (129695930, 129697556, 129697635), as in step 7 of reaction sequence 2. Alternatively: Reaction R02107 (129695930, 129697556, 129697635), as in step 7 of reaction sequence 2.
(2) Urate => 5-Hydroxyisourate. Urate + Oxygen + H2O <=> 5-Hydroxyisourate + Hydrogen peroxide (R02106, EC 1.7.3.3). Catalysed by urate oxidase: uox (129700699).
(3) 5-Hydroxyisourate => 5-Hydroxy-2-oxo-4-ureido-2,5-dihydro-1H-imidazole-5-carboxylate. 5-Hydroxyisourate + H2O <=> 5-Hydroxy-2-oxo-4-ureido-2,5-dihydro-1H-imidazole-5-carboxylate (R06601, EC 3.5.2.17). Catalysed by 5-hydroxyisourate hydrolase: uraha (129705442).
(4) 5-Hydroxy-2-oxo-4-ureido-2,5-dihydro-1H-imidazole-5-carboxylate => (S)-Allantoin. 5-Hydroxy-2-oxo-4-ureido-2,5-dihydro-1H-imidazole-5-carboxylate <=> (S)-Allantoin + CO2 (R06604, EC 4.1.1.97). Catalysed by 2-oxo-4-hydroxy-4-carboxy-5-ureidoimidazoline decarboxylase: 129698057.
(5) (S)-Allantoin <=> Allantoate. (S)-Allantoin + H2O <=> Allantoate (R02425, EC 3.5.2.5). Catalysed by allantoinase: zgc:103559 (129703526).
(6) Allantoate <=> Urea. Allantoate + H2O <=> (S)-Ureidoglycolate + Urea (R02422, EC 3.5.3.4). Catalysed by allantoicase: allc (129697053).

Reaction sequence 4:
(1) IMP => N6-(1,2-Dicarboxyethyl)-AMP. GTP + IMP + L-Aspartate <=> GDP + Orthophosphate + N6-(1,2-Dicarboxyethyl)-AMP (R01135, EC 6.3.4.4). Catalysed by adenylosuccinate synthase: adss2 (129699476), adss1 (129700286).
(2) N6-(1,2-Dicarboxyethyl)-AMP => AMP. N6-(1,2-Dicarboxyethyl)-AMP <=> Fumarate + AMP (R01083, EC 4.3.2.2). Catalysed by adenylosuccinate lyase: adsl.
(3) AMP <=> ADP. ATP + AMP <=> 2 ADP (R00127, EC 2.7.4.3). Catalysed by adenylate kinase: ak5 (129701304), ak2 (129709788), ak7b (129700024), ak8 (129711952), 129711990, ak4 (129701094), 129714523; adenylate kinase: ak6 (129694511); adenylate/nucleoside-diphosphate kinase: ak9 (129696879). Alternatively: Nucleoside triphosphate + AMP <=> NDP + ADP (R00333, EC 2.7.4.10). Catalysed by nucleoside-triphosphate--adenylate kinase: ak3 (129695352).
(4) ADP <=> ATP. ATP + NDP <=> ADP + Nucleoside triphosphate (R00331, EC 2.7.4.6). Catalysed by nucleoside-diphosphate kinase: nme6 (129699372), nme7 (129702730), nme4 (129706888), 129707050, 129708474; adenylate/nucleoside-diphosphate kinase: ak9.

Reaction sequence 5:
(1) IMP => Xanthosine 5'-phosphate. IMP + NAD+ + H2O <=> Xanthosine 5'-phosphate + NADH + H+ (R01130, EC 1.1.1.205). Catalysed by IMP dehydrogenase: impdh1b (129707868), 129704636.
(2) Xanthosine 5'-phosphate => GMP. ATP + Xanthosine 5'-phosphate + Ammonia <=> AMP + Diphosphate + GMP (R01230, EC 6.3.5.2). Catalysed by GMP synthase (glutamine-hydrolysing): gmps (129703656). Alternatively: ATP + Xanthosine 5'-phosphate + L-Glutamine + H2O <=> AMP + Diphosphate + GMP + L-Glutamate (R01231, EC 6.3.5.2). Catalysed by GMP synthase (glutamine-hydrolysing): gmps.
(3) GMP <=> GDP. ATP + GMP <=> ADP + GDP (R00332, EC 2.7.4.8). Catalysed by guanylate kinase: 129714194.
(4) GDP <=> GTP. ATP + GDP <=> ADP + GTP (R00330, EC 2.7.4.6). Catalysed by nucleoside-diphosphate kinase: nme6, nme7, nme4, 129707050, 129708474; adenylate/nucleoside-diphosphate kinase: ak9.

Reaction sequence 6:
(1) GMP => Guanosine. GMP + H2O <=> Guanosine + Orthophosphate (R01227, EC 3.1.3.5). Catalysed by 5'-nucleotidase: 129713156, 129705745, 129696883, 129697153, 129697154, 129706993, nt5c2a; 5'-nucleotidase: nt5e.
(2) Guanosine <=> Guanine. Guanosine + Orthophosphate <=> Guanine + alpha-D-Ribose 1-phosphate (R02147, EC 2.4.2.1). Catalysed by purine-nucleoside phosphorylase: pnp6, pnp4a; purine-nucleoside/S-methyl-5'-thioadenosine phosphorylase / adenosine deaminase: lacc1.
(3) Guanine => Xanthine. Guanine + H2O <=> Xanthine + Ammonia (R01676, EC 3.5.4.3). Catalysed by guanine deaminase: gda (129695500).
(4) Xanthine => Urate. Reaction R02103 (129695930, 129697556, 129697635), as in step 7 of reaction sequence 2. Alternatively: Reaction R02107 (129695930, 129697556, 129697635), as in step 7 of reaction sequence 2.

Reaction sequence 7:
(1) ADP => dADP. dADP + Thioredoxin disulfide + H2O <=> Thioredoxin + ADP (R02017, EC 1.17.4.1). Catalysed by ribonucleoside-diphosphate reductase subunit M1: rrm1 (129698341); ribonucleoside-diphosphate reductase subunit M2: rrm2l (129709752), 129697083.
(2) dADP <=> dATP. ATP + dADP <=> ADP + dATP (R01137, EC 2.7.4.6). Catalysed by nucleoside-diphosphate kinase: nme6, nme7, nme4, 129707050, 129708474; adenylate/nucleoside-diphosphate kinase: ak9.
(3) New starting compound: GDP => dGDP. dGDP + Thioredoxin disulfide + H2O <=> GDP + Thioredoxin (R02019, EC 1.17.4.1). Catalysed by ribonucleoside-diphosphate reductase subunit M1: rrm1; ribonucleoside-diphosphate reductase subunit M2: rrm2l, 129697083.
(4) dGDP <=> dGTP. ATP + dGDP <=> ADP + dGTP (R01857, EC 2.7.4.6). Catalysed by nucleoside-diphosphate kinase: nme6, nme7, nme4, 129707050, 129708474; adenylate/nucleoside-diphosphate kinase: ak9.
(5) New starting compound: CDP => dCDP. dCDP + Thioredoxin disulfide + H2O <=> Thioredoxin + CDP (R02024, EC 1.17.4.1). Catalysed by ribonucleoside-diphosphate reductase subunit M1: rrm1; ribonucleoside-diphosphate reductase subunit M2: rrm2l, 129697083.
(6) dCDP => dCTP. ATP + dCDP <=> ADP + dCTP (R02326, EC 2.7.4.6). Catalysed by nucleoside-diphosphate kinase: nme6, nme7, nme4, 129707050, 129708474; adenylate/nucleoside-diphosphate kinase: ak9.
(7) New starting compound: UDP => dUDP. dUDP + Thioredoxin disulfide + H2O <=> Thioredoxin + UDP (R02018, EC 1.17.4.1). Catalysed by ribonucleoside-diphosphate reductase subunit M1: rrm1; ribonucleoside-diphosphate reductase subunit M2: rrm2l, 129697083.
(8) dUDP => dUTP. ATP + dUDP <=> ADP + dUTP (R02331, EC 2.7.4.6). Catalysed by nucleoside-diphosphate kinase: nme6, nme7, nme4, 129707050, 129708474; adenylate/nucleoside-diphosphate kinase: ak9.

Further reactions:
D-Ribose 5-phosphate => 5-Phospho-alpha-D-ribose 1-diphosphate. ATP + D-Ribose 5-phosphate <=> AMP + 5-Phospho-alpha-D-ribose 1-diphosphate (R01049, EC 2.7.6.1). Catalysed by ribose-phosphate pyrophosphokinase: 129702116, 129702601.
1-(5'-Phosphoribosyl)-5-amino-4-imidazolecarboxamide <=> 5-Amino-4-imidazolecarboxyamide. 1-(5'-Phosphoribosyl)-5-amino-4-imidazolecarboxamide + Diphosphate <=> 5-Amino-4-imidazolecarboxyamide + 5-Phospho-alpha-D-ribose 1-diphosphate (R04378, EC 2.4.2.7). Catalysed by adenine phosphoribosyltransferase: aprt (129705433).
Hypoxanthine => IMP. IMP + Diphosphate <=> Hypoxanthine + 5-Phospho-alpha-D-ribose 1-diphosphate (R01132, EC 2.4.2.8). Catalysed by hypoxanthine phosphoribosyltransferase: hprt1l (129705320), hprt1 (129702341).
Adenine <=> Deoxyadenosine. Deoxyadenosine + Orthophosphate <=> Adenine + 2-Deoxy-D-ribose 1-phosphate (R02557, EC 2.4.2.1). Catalysed by purine-nucleoside phosphorylase: pnp6, pnp4a.
Deoxyadenosine => dAMP. ATP + Deoxyadenosine <=> ADP + dAMP (R02089, EC 2.7.1.76). Catalysed by deoxycitidine/deoxyadenosine/deoxyguanosine kinase: 129713328, zgc:110540 (129701732).
dAMP <=> dADP. ATP + dAMP <=> ADP + dADP (R01547, EC 2.7.4.3). Catalysed by adenylate kinase: ak5, ak2, ak7b, ak8, 129711990, ak4, 129714523; adenylate kinase: ak6; adenylate/nucleoside-diphosphate kinase: ak9.
dAMP <=> Deoxyadenosine. dAMP + H2O <=> Deoxyadenosine + Orthophosphate (R02088, EC 3.1.3.5, 3.1.3.89). Catalysed by 5'-nucleotidase: 129713156, 129705745, 129696883, 129697153, 129697154, 129706993, nt5c2a; 5'-deoxynucleotidase: hddc2 (129697286); 5'-nucleotidase: nt5e.
Deoxyadenosine => Deoxyinosine. Deoxyadenosine + H2O <=> Deoxyinosine + Ammonia (R02556, EC 3.5.4.4). Catalysed by adenosine deaminase: ada; adenosine deaminase CECR1: ada2a.
Deoxyinosine <=> Hypoxanthine. Deoxyinosine + Orthophosphate <=> Hypoxanthine + 2-Deoxy-D-ribose 1-phosphate (R02748, EC 2.4.2.1). Catalysed by purine-nucleoside phosphorylase: pnp6, pnp4a.
Adenine => 8-Hydroxyadenine. Adenine + NAD+ + H2O <=> 8-Hydroxyadenine + NADH + H+ (R12987, EC 1.17.1.4). Catalysed by xanthine dehydrogenase/oxidase: 129695930, 129697556, 129697635.
8-Hydroxyadenine => 2,8-Dihydroxyadenine. 8-Hydroxyadenine + NAD+ + H2O <=> 2,8-Dihydroxyadenine + NADH + H+ (R12988, EC 1.17.1.4). Catalysed by xanthine dehydrogenase/oxidase: 129695930, 129697556, 129697635.
8-Hydroxyadenine => 2,8-Dihydroxyadenine. 8-Hydroxyadenine + H2O + Oxygen <=> 2,8-Dihydroxyadenine + Hydrogen peroxide (R12990, EC 1.17.3.2). Catalysed by xanthine dehydrogenase/oxidase: 129695930, 129697556, 129697635.
Adenine => 8-Hydroxyadenine. Adenine + H2O + Oxygen <=> 8-Hydroxyadenine + Hydrogen peroxide (R12989, EC 1.17.3.2). Catalysed by xanthine dehydrogenase/oxidase: 129695930, 129697556, 129697635.
AMP <=> Adenine. AMP + Diphosphate <=> Adenine + 5-Phospho-alpha-D-ribose 1-diphosphate (R00190, EC 2.4.2.7). Catalysed by adenine phosphoribosyltransferase: aprt.
Adenosine <=> AMP. ATP + Adenosine <=> ADP + AMP (R00185, EC 2.7.1.20). Catalysed by adenosine kinase: 129712854.
Adenosine <=> Adenine. Adenosine + Orthophosphate <=> Adenine + alpha-D-Ribose 1-phosphate (R01561, EC 2.4.2.1). Catalysed by purine-nucleoside phosphorylase: pnp6, pnp4a; purine-nucleoside/S-methyl-5'-thioadenosine phosphorylase / adenosine deaminase: lacc1.
Xanthine => Xanthosine 5'-phosphate. Xanthosine 5'-phosphate + Diphosphate <=> Xanthine + 5-Phospho-alpha-D-ribose 1-diphosphate (R02142, EC 2.4.2.8). Catalysed by hypoxanthine phosphoribosyltransferase: hprt1l, hprt1.
Xanthosine 5'-phosphate => Xanthosine. Xanthosine 5'-phosphate + H2O <=> Xanthosine + Orthophosphate (R02719, EC 3.1.3.5). Catalysed by 5'-nucleotidase: 129713156, 129705745, 129696883, 129697153, 129697154, 129706993, nt5c2a; 5'-nucleotidase: nt5e.
Xanthosine <=> Xanthine. Xanthosine + Orthophosphate <=> Xanthine + alpha-D-Ribose 1-phosphate (R02297, EC 2.4.2.1). Catalysed by purine-nucleoside phosphorylase: pnp6, pnp4a.
ADP => AMP. ADP + H2O <=> AMP + Orthophosphate (R00122, EC 3.6.1.5). Catalysed by apyrase: entpd3 (129696636), entpd1 (129704206).
P1,P4-Bis(5'-adenosyl)tetraphosphate => ATP. P1,P4-Bis(5'-adenosyl)tetraphosphate + H2O <=> ATP + AMP (R00184, EC 3.6.1.17). Catalysed by bis(5'-nucleosidyl)-tetraphosphatase: nudt2 (129695604).
ATP => ADP. ATP + H2O <=> ADP + Orthophosphate (R00086, EC 3.6.1.15, 3.6.1.5, 3.6.1.-). Catalysed by adenosinetriphosphatase: 129712186; apyrase: entpd3, entpd1; nucleoside-triphosphatase: ntpcr (129697006).
ATP => AMP. ATP + H2O <=> AMP + Diphosphate (R00087, EC 3.6.1.9). Catalysed by ectonucleotide pyrophosphatase/phosphodiesterase family member 1/3: 129697252, 129697253, 129697254.
ATP => 3',5'-Cyclic AMP. ATP <=> 3',5'-Cyclic AMP + Diphosphate (R00089, EC 4.6.1.1). Catalysed by adenylate cyclase 1: 129710284; adenylate cyclase 2: adcy7 (129705029), 129711549; adenylate cyclase 3: 129699833; adenylate cyclase 5: adcy5 (129699122); adenylate cyclase 8: adcy8 (129696342), 129699829; adenylate cyclase 9: adcy9a (129706900); adenylate cyclase 10: 129698829.
3',5'-Cyclic AMP => AMP. 3',5'-Cyclic AMP + H2O <=> AMP (R00191, EC 3.1.4.17, 3.1.4.53). Catalysed by cAMP-specific phosphodiesterase 4: pde4d (129696634), 129710960, pde4ba (129701089), pde4a (129714560); cGMP-inhibited 3',5'-cyclic phosphodiesterase B: pde3b (129705951); dual 3',5'-cyclic-AMP and -GMP phosphodiesterase 11: pde11a (129698707), pde11al (129711651); calcium/calmodulin-dependent 3',5'-cyclic nucleotide phosphodiesterase: 129696083, pde1a (129698685); high affinity cAMP-specific 3',5'-cyclic phosphodiesterase 7: pde7a (129696252), 129697421; high affinity cAMP-specific and IBMX-insensitive 3',5'-cyclic phosphodiesterase 8: pde8b (129694746), pde8a (129712674); cAMP and cAMP-inhibited cGMP 3',5'-cyclic phosphodiesterase 10: pde10a (129694635); cGMP-inhibited 3',5'-cyclic phosphodiesterase A: pde3a (129707684).
GMP => IMP. IMP + Ammonia + NADP+ <=> GMP + NADPH + H+ (R01134, EC 1.7.1.7). Catalysed by GMP reductase: 129694551, 129708438.
Guanine => GMP. GMP + Diphosphate <=> Guanine + 5-Phospho-alpha-D-ribose 1-diphosphate (R01229, EC 2.4.2.8). Catalysed by hypoxanthine phosphoribosyltransferase: hprt1l, hprt1.
GDP => GMP. GDP + H2O <=> GMP + Orthophosphate (R00328, EC 3.6.1.5, 3.6.1.6). Catalysed by apyrase: entpd3, entpd1; ectonucleoside triphosphate diphosphohydrolase 5/6: entpd6 (129699818), entpd5a (129700015); soluble calcium-activated nucleotidase 1: 129708247; ectonucleoside triphosphate diphosphohydrolase 4: entpd4 (129713221).
dGTP => dGMP. dGTP + H2O <=> dGMP + Diphosphate (R01855, EC 3.6.1.-). Catalysed by XTP/dITP diphosphohydrolase: itpa (129701185).
dGMP <=> Deoxyguanosine. dGMP + H2O <=> Deoxyguanosine + Orthophosphate (R01968, EC 3.1.3.5, 3.1.3.89). Catalysed by 5'-nucleotidase: 129713156, 129705745, 129696883, 129697153, 129697154, 129706993, nt5c2a; 5'-deoxynucleotidase: hddc2; 5'-nucleotidase: nt5e.
Deoxyguanosine <=> dGMP. ATP + Deoxyguanosine <=> ADP + dGMP (R01967, EC 2.7.1.113). Catalysed by deoxycitidine/deoxyadenosine/deoxyguanosine kinase: 129713328, zgc:110540.
dGMP <=> dGDP. ATP + dGMP <=> ADP + dGDP (R02090, EC 2.7.4.8). Catalysed by guanylate kinase: 129714194.
N6-Succino-2-amino-2'-deoxyadenylate => dZMP. N6-Succino-2-amino-2'-deoxyadenylate <=> dZMP + Fumarate (R12851, EC 4.3.2.2). Catalysed by adenylosuccinate lyase: adsl.
dZMP => dZDP. dZMP + ATP <=> dZDP + ADP (R12852, EC 2.7.4.8). Catalysed by guanylate kinase: 129714194.
dZDP => dZTP. dZDP + ATP <=> dZTP + ADP (R12853, EC 2.7.4.6). Catalysed by nucleoside-diphosphate kinase: nme6, nme7, nme4, 129707050, 129708474.
Deoxyguanosine <=> Guanine. Deoxyguanosine + Orthophosphate <=> Guanine + 2-Deoxy-D-ribose 1-phosphate (R01969, EC 2.4.2.1). Catalysed by purine-nucleoside phosphorylase: pnp6, pnp4a.
GTP => GDP. GTP + H2O <=> GDP + Orthophosphate (R00335, EC 3.6.1.5). Catalysed by apyrase: entpd3, entpd1.
GTP => GMP. GTP + H2O <=> GMP + Diphosphate (R00426, EC 3.6.1.9). Catalysed by ectonucleotide pyrophosphatase/phosphodiesterase family member 1/3: 129697252, 129697253, 129697254.
Guanosine 3'-diphosphate 5'-triphosphate <=> Guanosine 3',5'-bis(diphosphate). Guanosine 3'-diphosphate 5'-triphosphate + H2O <=> Guanosine 3',5'-bis(diphosphate) + Orthophosphate (R03409, EC 3.6.1.11). Catalysed by exopolyphosphatase: prune1 (129694530).
Guanosine 3',5'-bis(diphosphate) <=> GDP. Guanosine 3',5'-bis(diphosphate) + H2O <=> GDP + Diphosphate (R00336, EC 3.1.7.2). Catalysed by guanosine-3',5'-bis(diphosphate) 3'-pyrophosphohydrolase: hddc3 (129713508).
GTP => 3',5'-Cyclic GMP. GTP <=> 3',5'-Cyclic GMP + Diphosphate (R00434, EC 4.6.1.1, 4.6.1.2). Catalysed by guanylate cyclase, other: 129710029; adenylate cyclase 1: 129710284; adenylate cyclase 2: adcy7, 129711549; adenylate cyclase 3: 129699833; adenylate cyclase 5: adcy5; adenylate cyclase 8: adcy8, 129699829; adenylate cyclase 9: adcy9a; adenylate cyclase 10: 129698829; guanylate cyclase soluble subunit alpha: gucy1a2 (129698141); guanylate cyclase soluble subunit beta: gucy1b1 (129703312), gucy1b2 (129703706); heat-stable enterotoxin receptor: 129713710; guanylate cyclase 2F: 129702378, gucy2f (129715004); atrial natriuretic peptide receptor 2: 129701297, 129695485, npr2 (129695828); guanylate cyclase 2G: gucy2g (129704372).
3',5'-Cyclic GMP => GMP. 3',5'-Cyclic GMP + H2O <=> GMP (R01234, EC 3.1.4.17, 3.1.4.35). Catalysed by rod cGMP-specific 3',5'-cyclic phosphodiesterase subunit alpha: pde6a (129701678); cGMP-inhibited 3',5'-cyclic phosphodiesterase B: pde3b; dual 3',5'-cyclic-AMP and -GMP phosphodiesterase 11: pde11a, pde11al; calcium/calmodulin-dependent 3',5'-cyclic nucleotide phosphodiesterase: 129696083, pde1a; rod cGMP-specific 3',5'-cyclic phosphodiesterase subunit beta: 129701322; retinal rod rhodopsin-sensitive cGMP 3',5'-cyclic phosphodiesterase subunit gamma: pde6gb (129708277); high affinity cGMP-specific 3',5'-cyclic phosphodiesterase 9: si:dkey-219c10.4 (129699087), 129703084, 129693334, pde9ab (129712418); cGMP-specific 3',5'-cyclic phosphodiesterase: pde5ab (129700222); cAMP and cAMP-inhibited cGMP 3',5'-cyclic phosphodiesterase 10: pde10a; cGMP-inhibited 3',5'-cyclic phosphodiesterase A: pde3a.
GTP => P1,P4-Bis(5'-guanosyl) tetraphosphate. P1,P4-Bis(5'-guanosyl) tetraphosphate + H2O <=> GTP + GMP (R01232, EC 3.6.1.17). Catalysed by bis(5'-nucleosidyl)-tetraphosphatase: nudt2.
P1,P3-Bis(5'-adenosyl) triphosphate => ADP. P1,P3-Bis(5'-adenosyl) triphosphate + H2O <=> ADP + AMP (R00187, EC 3.6.1.29). Catalysed by bis(5'-adenosyl)-triphosphatase: fhit (129704479); ectonucleotide pyrophosphatase/phosphodiesterase family member 4: enpp4 (129697226).
ITP => IDP. ITP + H2O <=> IDP + Orthophosphate (R00719, EC 3.6.1.5). Catalysed by apyrase: entpd3, entpd1.
IDP <=> ITP. ATP + IDP <=> ADP + ITP (R00722, EC 2.7.4.6). Catalysed by nucleoside-diphosphate kinase: nme6, nme7, nme4, 129707050, 129708474; adenylate/nucleoside-diphosphate kinase: ak9.
ITP => IMP. ITP + H2O <=> IMP + Diphosphate (R00720, EC 3.6.1.66). Catalysed by XTP/dITP diphosphohydrolase: itpa.
IDP => IMP. IDP + H2O <=> IMP + Orthophosphate (R00961, EC 3.6.1.5, 3.6.1.6, 3.6.1.64). Catalysed by apyrase: entpd3, entpd1; ectonucleoside triphosphate diphosphohydrolase 5/6: entpd6, entpd5a; soluble calcium-activated nucleotidase 1: 129708247; ectonucleoside triphosphate diphosphohydrolase 4: entpd4; U8 snoRNA-decapping enzyme: zgc:103759 (129694063).
ADP-ribose => D-Ribose 5-phosphate. ADP-ribose + H2O <=> AMP + D-Ribose 5-phosphate (R01054, EC 3.6.1.13, 3.6.1.53). Catalysed by manganese-dependent ADP-ribose/CDP-alcohol diphosphatase: adprm (129708126); ADP-ribose diphosphatase / 8-oxo-dGDP phosphatase / ADP-D-ribose pyrophosphorylase: nudt5 (129707959); ADP-ribose diphosphatase: 129709107, 129706827.
alpha-D-Ribose 1-phosphate <=> D-Ribose 5-phosphate (R01057, EC 5.4.2.2, 5.4.2.7). Catalysed by phosphoglucomutase: pgm1 (129701102); phosphoglucomutase / phosphopentomutase: pgm2 (129698604).
P1,P4-Bis(5'-xanthosyl) tetraphosphate => XTP. P1,P4-Bis(5'-xanthosyl) tetraphosphate + H2O <=> XTP + Xanthosine 5'-phosphate (R02805, EC 3.6.1.17). Catalysed by bis(5'-nucleosidyl)-tetraphosphatase: nudt2.
XTP => Xanthosine 5'-phosphate. XTP + H2O <=> Xanthosine 5'-phosphate + Diphosphate (R02720, EC 3.6.1.66). Catalysed by XTP/dITP diphosphohydrolase: itpa.
dIDP <=> dITP. ATP + dIDP <=> ADP + dITP (R03530, EC 2.7.4.6). Catalysed by nucleoside-diphosphate kinase: nme6, nme7, nme4, 129707050, 129708474; adenylate/nucleoside-diphosphate kinase: ak9.
dITP => 2'-Deoxyinosine 5'-phosphate. dITP + H2O <=> 2'-Deoxyinosine 5'-phosphate + Diphosphate (R03531, EC 3.6.1.66). Catalysed by XTP/dITP diphosphohydrolase: itpa.
dIDP => 2'-Deoxyinosine 5'-phosphate. dIDP + H2O <=> 2'-Deoxyinosine 5'-phosphate + Orthophosphate (R10235, EC 3.6.1.64). Catalysed by U8 snoRNA-decapping enzyme: zgc:103759.
Sulfate => Adenylyl sulfate. ATP + Sulfate <=> Diphosphate + Adenylyl sulfate (R00529, EC 2.7.7.4). Catalysed by 3'-phosphoadenosine 5'-phosphosulfate synthase: papss2b (129704250), papss1 (129700986).
Adenylyl sulfate => 3'-Phosphoadenylyl sulfate. ATP + Adenylyl sulfate <=> ADP + 3'-Phosphoadenylyl sulfate (R00509, EC 2.7.1.25). Catalysed by 3'-phosphoadenosine 5'-phosphosulfate synthase: papss2b, papss1.

Compounds on the reference map, across all species:
ATP; ADP; CO2; Ammonia; AMP; GDP; Glycine; DNA; GTP; RNA; Glyoxylate; 3'-Phosphoadenylyl sulfate; Adenosine 3',5'-bisphosphate; Sulfate; L-Glutamine; ITP; Urea; IDP; D-Ribose 5-phosphate; 5-Phospho-alpha-D-ribose 1-diphosphate; IMP; dATP; GMP; Adenine; Carbamoyl phosphate; dADP; Oxalate; Adenosine; Adenylyl sulfate; Guanine; Hypoxanthine; dGTP; HCO3-; Inosine; ADP-ribose; Deoxyguanosine; dAMP; dGDP; dGMP; Urate; Xanthine; Guanosine; Allantoate; Deoxyadenosine; 3',5'-Cyclic AMP; (S)-Ureidoglycolate; alpha-D-Ribose 1-phosphate; Xanthosine 5'-phosphate; XTP; Oxalureate; 3',5'-Cyclic GMP; Guanosine 3',5'-bis(diphosphate); P1,P4-Bis(5'-adenosyl)tetraphosphate; P1,P4-Bis(5'-guanosyl) tetraphosphate; dIDP; dITP; 3'-AMP; Oxamate; Xanthosine; (S)-Ureidoglycine; (R)(-)-Allantoin; (S)-Allantoin; 2',3'-Cyclic AMP; N-Formiminoglycine; 5-Phosphoribosylamine; Aminoimidazole ribotide; Adenosine tetraphosphate; Inosine 5'-tetraphosphate; N6-(1,2-Dicarboxyethyl)-AMP; 5'-Phosphoribosylglycinamide; 5-Amino-4-imidazolecarboxyamide; 5'-Phosphoribosyl-N-formylglycinamide; P1,P4-Bis(5'-xanthosyl) tetraphosphate; Guanosine 3'-diphosphate 5'-triphosphate; 2-(Formamido)-N1-(5'-phosphoribosyl)acetamidine; 1-(5'-Phosphoribosyl)-5-amino-4-imidazolecarboxamide; 1-(5'-Phosphoribosyl)-5-formamido-4-imidazolecarboxamide; 1-(5-Phospho-D-ribosyl)-5-amino-4-imidazolecarboxylate; 1-(5'-Phosphoribosyl)-5-amino-4-(N-succinocarboxamide)-imidazole; 5-Aminoimidazole; Deoxyinosine; Urate-3-ribonucleoside; 5-Ureido-4-imidazole carboxylate; 5-Amino-4-imidazole carboxylate; Acetyl adenylate; Guanosine 3'-phosphate; 2',3'-Cyclic GMP; Imidazolone; 2'-Deoxyinosine 5'-phosphate; P1,P3-Bis(5'-adenosyl) triphosphate; 5'-Benzoylphosphoadenosine; 5'-Butyrylphosphoinosine; 5-Hydroxyisourate; 5-Hydroxy-2-oxo-4-ureido-2,5-dihydro-1H-imidazole-5-carboxylate; 5-Carboxyamino-1-(5-phospho-D-ribosyl)imidazole; N6-Succino-2-amino-2'-deoxyadenylate; dZMP; dZDP; dZTP; 8-Hydroxyadenine; 2,8-Dihydroxyadenine

The pathway described above: Purine metabolism - Leucoraja erinaceus (little skate)
KEGG pathway leri00230
Class: Metabolism > Nucleotide metabolism

Modules complete in this genome:
De novo purine biosynthesis, PRPP + glutamine => IMP (M00048)
Adenine ribonucleotide biosynthesis, IMP => ADP,ATP (M00049)
Guanine ribonucleotide biosynthesis, IMP => GDP,GTP (M00050)
Deoxyribonucleotide biosynthesis, ADP/GDP/CDP/UDP => dATP/dGTP/dCTP/dUTP (M00053)
PRPP biosynthesis, ribose-5P => PRPP (M00005)
Purine degradation, xanthine => urea (M00546)
Guanine ribonucleotide degradation, GMP => Urate (M00959)
Adenine ribonucleotide degradation, AMP => Urate (M00958)

Related pathways:
Pentose phosphate pathway; Arginine biosynthesis; Alanine, aspartate and glutamate metabolism; Glycine, serine and threonine metabolism; Histidine metabolism; Glyoxylate and dicarboxylate metabolism; Thiamine metabolism; Riboflavin metabolism; Folate biosynthesis
